A KEGG organism pathway
Organism: Ectopseudomonas oleovorans (Prokaryotes > Bacteria > other Gammaproteobacteria > Ectopseudomonas)
Derived from the reference map by orthology, which does not show that the pathway is active here.

## Reactions
  Succinate + Quinone => Fumarate + Hydroquinone. Quinone + Succinate <=> Hydroquinone + Fumarate (R02164, EC 1.3.5.1). Catalysed by succinate dehydrogenase flavoprotein subunit: sdhA (BN5_2179); succinate dehydrogenase iron-sulfur subunit: sdhB (BN5_2178); succinate dehydrogenase cytochrome b subunit: sdhC (BN5_2181), BN5_4448; succinate dehydrogenase membrane anchor subunit: sdhD (BN5_2180).
  Ubiquinone + NADH + H+ => Ubiquinol + NAD+. Ubiquinone + NADH + H+ + 4 H+ <=> Ubiquinol + NAD+ + 4 H+ (R11945, EC 7.1.1.2). Catalysed by NADH-quinone oxidoreductase subunit A: nuoA (BN5_1852); NADH-quinone oxidoreductase subunit B: nuoB (BN5_1851); NADH-quinone oxidoreductase subunit E: nuoE (BN5_1849); NADH-quinone oxidoreductase subunit F: nuoF (BN5_1848); NADH-quinone oxidoreductase subunit G: nuoG (BN5_1847); NADH-quinone oxidoreductase subunit H: nuoH (BN5_1846); NADH-quinone oxidoreductase subunit I: nuoI (BN5_1845); NADH-quinone oxidoreductase subunit J: nuoJ (BN5_1844); NADH-quinone oxidoreductase subunit K: nuoK (BN5_1843); NADH-quinone oxidoreductase subunit L: nuoL (BN5_1842); NADH-quinone oxidoreductase subunit M: nuoM (BN5_1841); NADH-quinone oxidoreductase subunit N: nuoN (BN5_1840); NADH-quinone oxidoreductase subunit C/D: nuoC (BN5_1850).

## Other genes on the map
  BN5_0654: NADH dehydrogenase [K03885; EC 1.6.5.9]
  BN5_3481: ubiquinol-cytochrome c reductase, iron-sulfur subunit [K00411; EC 7.1.1.8]
  BN5_3480: cytochrome b/b6 domain-containing protein [K00412]
  BN5_3479: ubiquinol-cytochrome c reductase, cytochrome c1 [K00413]
  cyoE (BN5_0100): Protoheme IX farnesyltransferase [K02257; EC 2.5.1.141]
  cox3 (BN5_0095): cytochrome c oxidase, subunit III [K02276; EC 7.1.1.9]
  coxA (BN5_0093): cytochrome c oxidase, subunit I [K02274; EC 7.1.1.9]
  coxB (BN5_0092): cytochrome c oxidase, subunit II [K02275; EC 7.1.1.9]
  cox11 (BN5_0094): Cytochrome c oxidase assembly protein CtaG/Cox11 [K02258]
  ctaA (BN5_0099): cytochrome oxidase assembly [K02259; EC 1.17.99.9]
  ccoN1 (BN5_1342): cytochrome c oxidase, cbb3-type, subunit I [K00404; EC 7.1.1.9]
  fixN (BN5_2441): Cytochrome c oxidase subunit 1 homolog, bacteroid [K00404; EC 7.1.1.9]
  ccoN3 (BN5_2445): cytochrome c oxidase, cbb3-type, subunit I [K00404; EC 7.1.1.9]
  ccoO1 (BN5_2442): cytochrome c oxidase, cbb3-type, subunit II [K00405]
  ccoO3 (BN5_2446): cytochrome c oxidase, cbb3-type, subunit II [K00405]
  BN5_2443: putative membrane protein [K00407]
  BN5_2447: hypothetical protein [K00407]
  ccoP1 (BN5_2444): cytochrome c oxidase, cbb3-type, subunit III [K00406]
  ccoP3 (BN5_2448): cytochrome c oxidase, cbb3-type, subunit III [K00406]
  cioA1 (BN5_0627): cytochrome d ubiquinol oxidase, subunit I [K00425; EC 7.1.1.7]
  cioA3 (BN5_1902): terminal oxidase subunit I [K00425; EC 7.1.1.7]
  cioA5 (BN5_2522): cytochrome D ubiquinol oxidase subunit I [K00425; EC 7.1.1.7]
  cioB1 (BN5_0628): cytochrome d ubiquinol oxidase, subunit II [K00426; EC 7.1.1.7]
  cioB3 (BN5_1903): cytochrome d ubiquinol oxidase, subunit II [K00426; EC 7.1.1.7]
  cioB5 (BN5_2523): cytochrome D ubiquinol oxidase subunit II [K00426; EC 7.1.1.7]
  cioC5 (BN5_2524): hypothetical protein [K00424; EC 7.1.1.7]
  atpA (BN5_4499): ATP synthase alpha chain [K02111; EC 7.1.2.2, 7.2.2.1]
  atpD (BN5_4497): ATP synthase F1, beta subunit [K02112; EC 7.1.2.2, 7.2.2.1]
  atpG (BN5_4498): ATP synthase F1, gamma subunit [K02115]
  atpH (BN5_4500): ATP synthase F1, delta subunit [K02113]
  atpC (BN5_4496): ATP synthase F1, epsilon subunit [K02114]
  atpB (BN5_4503): ATP synthase F0, A subunit [K02108]
  atpF (BN5_4501): ATP synthase F0, B subunit [K02109]
  atpE (BN5_4502): ATP synthase C chain [K02110]
  BN5_3601: inorganic pyrophosphatase [K01507; EC 3.6.1.1]
  ppk (BN5_0223): polyphosphate kinase [K00937; EC 2.7.4.1]

This pathway is Oxidative phosphorylation - Ectopseudomonas oleovorans.
KEGG pathway ppse00190
Class: Metabolism > Energy metabolism

## Modules complete in this genome
  Cytochrome c oxidase, cbb3-type (M00156)
  Cytochrome bd ubiquinol oxidase (M00153)
  NADH:quinone oxidoreductase, prokaryotes (M00144)
  Succinate dehydrogenase, prokaryotes (M00149)
  Cytochrome bc1 complex respiratory unit (M00151)
  Cytochrome c oxidase, prokaryotes (M00155)
  F-type ATPase, prokaryotes and chloroplasts (M00157)
